# Glyoxylate and dicarboxylate metabolism - Sutterella faecalis
KEGG pathway sutk00630
Organism: Sutterella faecalis (Prokaryotes > Bacteria > Betaproteobacteria > Sutterella)
Derived from the reference map by orthology, which does not show that the pathway is active here.
Class: Metabolism > Carbohydrate metabolism

## Reactions
* 2-Phosphoglycolate => Glycolate. 2-Phosphoglycolate + H2O <=> Glycolate + Orthophosphate (R01334, EC 3.1.3.18). Catalysed by phosphoglycolate phosphatase: FG381_04495, FG381_08730.
* Hydrogen peroxide => Oxygen. 2 Hydrogen peroxide <=> Oxygen + 2 H2O (R00009, EC 1.11.1.6). Catalysed by catalase: FG381_11195.
* Glycine => L-Serine. 5,10-Methylenetetrahydrofolate + Glycine + H2O <=> Tetrahydrofolate + L-Serine (R00945, EC 2.1.2.1). Catalysed by glycine hydroxymethyltransferase: FG381_08905.
* (S)-Malate <=> Oxaloacetate. (S)-Malate + NAD+ <=> Oxaloacetate + NADH + H+ (R00342, EC 1.1.1.37). Catalysed by malate dehydrogenase: FG381_10475.
* Formate <=> CO2. Formate + NAD+ <=> H+ + CO2 + NADH (R00519, EC 1.17.1.9). Catalysed by formate dehydrogenase major subunit: FG381_04420; formate dehydrogenase iron-sulfur subunit: FG381_04425; formate dehydrogenase subunit gamma: FG381_04430, FG381_07690.
* L-Glutamate => L-Glutamine. ATP + L-Glutamate + Ammonia <=> ADP + Orthophosphate + L-Glutamine (R00253, EC 6.3.1.2). Catalysed by glutamine synthetase: glnA (FG381_09795).
* D-Glycerate => 2-Phospho-D-glycerate. D-Glycerate + ATP <=> 2-Phospho-D-glycerate + ADP (R08572, EC 2.7.1.165). Catalysed by glycerate 2-kinase: FG381_01720.
* (R,R)-Tartaric acid <=> Oxaloacetate. (R,R)-Tartaric acid <=> Oxaloacetate + H2O (R00339, EC 4.2.1.32). Catalysed by L(+)-tartrate dehydratase alpha subunit: ttdA (FG381_02560); L(+)-tartrate dehydratase beta subunit: ttdB (FG381_02565).
* N-Formylderivatives => Formate. L-Formylkynurenine + H2O <=> Formate + L-Kynurenine (R01959, EC 3.5.1.9). Catalysed by arylformamidase: FG381_06560.

## Compounds on the reference map, across all species
Oxygen; CO2; Ammonia; Pyruvate; Acetyl-CoA; L-Glutamate; 2-Oxoglutarate; Hydrogen peroxide; Acetate; Oxaloacetate; Glycine; Succinate; Glyoxylate; Formate; L-Glutamine; L-Serine; Succinyl-CoA; Propanoyl-CoA; Glycerone phosphate; Butanoyl-CoA; (S)-Malate; Citrate; Glycolate; Hydroxypyruvate; 3-Phospho-D-glycerate; Oxalate; D-Glycerate; Glycolaldehyde; Isocitrate; Oxalyl-CoA; Acetoacetyl-CoA; cis-Aconitate; meso-Tartaric acid; 2-Phospho-D-glycerate; (S)-Methylmalonyl-CoA; Formyl-CoA; Crotonoyl-CoA; Pentanoyl-CoA; (R,R)-Tartaric acid; Dihydroxyfumarate; 2-Phosphoglycolate; 4-Hydroxy-2-oxoglutarate; 2-Hydroxy-3-oxopropanoate; D-Ribulose 1,5-bisphosphate; (R)-Methylmalonyl-CoA; Ethylene glycol; Mesaconate; 3-Ethylmalate; 3-Oxalomalate; 3-Propylmalate; Formyl phosphate; 2-Hydroxy-3-oxoadipate; 2-Hydroxy-3-oxosuccinate; trans-2,3-Epoxysuccinate; (R)-3-Hydroxybutanoyl-CoA; L-threo-3-Methylaspartate; L-Malyl-CoA; L-erythro-3-Methylmalyl-CoA; 2-Methylfumaryl-CoA; N-Formylderivatives; (2S)-Ethylmalonyl-CoA; (2S)-Methylsuccinyl-CoA; (2R)-Ethylmalonyl-CoA; D-Ribulose 1-phosphate

## Related pathways
* Glycolysis / Gluconeogenesis; Citrate cycle (TCA cycle); Pentose phosphate pathway; Fatty acid degradation; Purine metabolism; Alanine, aspartate and glutamate metabolism; Glycine, serine and threonine metabolism; Pyruvate metabolism; Carbon fixation by Calvin cycle; Vitamin B6 metabolism; Nitrogen metabolism
